Selenocysteinyl-tRNA(Sec) biosynthesis in Nocardioides piscis

Class: Aminoacyl-tRNA biosynthesis. Proteins placed by automatic annotation (unreviewed entries).

Sub-pathway: L-seryl-tRNA(Sec) from L-serine and tRNA(Sec)
Step 1 of 1: serine--tRNA ligase (EC 6.1.1.11). Genes: serS (G7071_04645, A0A6G7YDC4)
  tRNA(Sec) + L-serine + ATP = L-seryl-tRNA(Sec) + AMP + diphosphate + H(+) [RHEA:42580]
  tRNA(Ser) + L-serine + ATP = L-seryl-tRNA(Ser) + AMP + diphosphate + H(+) [RHEA:12292]
